ecModel_batch_improved (Yeast-Species-GEMs, ec_Komagataella_pastoris_GEM): Reactions with no subsystem (part 9 of 20)
Organism: Komagataella phaffii GS115
3663 reactions and 706 genes.

- CO2 [vacuolar membrane] => CO2 [cytoplasm]. carbon dioxide transport, cytoplasm-vacuolar membrane (reversible), no gene assigned.
- H2O [Golgi membrane] => H2O [cytoplasm]. H2O transport, cytoplasm-Golgi membrane (reversible), no gene assigned.
- phosphate [Golgi membrane] => phosphate [cytoplasm]. phosphate transport, cytoplasm-Golgi membrane (reversible), no gene assigned.
- H+ [Golgi membrane] => H+ [cytoplasm]. H+ transport, cytoplasm-Golgi membrane (reversible), no gene assigned.
- CO2 [Golgi membrane] => CO2 [cytoplasm]. carbon dioxide transport, cytoplasm-Golgi membrane (reversible), no gene assigned.
- ATP [Golgi membrane] => ATP [cytoplasm]. ATP transport, cytoplasm-Golgi membrane (reversible), no gene assigned.
- ADP [Golgi membrane] => ADP [cytoplasm]. ADP transport, cytoplasm-Golgi membrane (reversible), no gene assigned.
- H2O [mitochondrial membrane] => H2O [cytoplasm]. H2O transport, cytoplasm-mitochondrial membrane (reversible), no gene assigned.
- CO2 [mitochondrial membrane] => CO2 [cytoplasm]. carbon dioxide transport, cytoplasm-mitochondrial membrane (reversible), no gene assigned.
- CoA [cytoplasm] => CoA [mitochondrial membrane]. coenzyme A transport, mitochondrial membrane-cytoplasm (reversible), encoded by PAS_chr1-3_0250.
- H+ [mitochondrial membrane] => H+ [mitochondrion]. H+ transport, mitochondrion-mitochondrial membrane (reversible), no gene assigned.
- phosphate [mitochondrial membrane] => phosphate [mitochondrion]. phosphate transport, mitochondrion-mitochondrial membrane (reversible), encoded by PAS_chr4_0488 or PAS_chr1-4_0615 or PAS_chr4_0877.
- diphosphate [mitochondrial membrane] => diphosphate [mitochondrion]. diphosphate transport, mitochondrion-mitochondrial membrane (reversible), no gene assigned.
- diphosphate [cytoplasm] + 2 H+ [cytoplasm] => 2 H+ [extracellular] + diphosphate [extracellular]. Pyrophosphate transport in via proton symport (reversible), no gene assigned. NOTES: added after the Biolog update (PR #149); seed:rxn11395;diphosphate_P Source
- AMP [cytoplasm] + H+ [cytoplasm] => H+ [extracellular] + AMP [extracellular]. AMP transport in/out via proton symport (reversible), no gene assigned. NOTES: added after the Biolog update (PR #149); seed:rxn05497;AMP_P Source
- CMP [cytoplasm] + H+ [cytoplasm] => H+ [extracellular] + CMP [extracellular]. CMP transport in/out via proton symport (reversible), no gene assigned. NOTES: added after the Biolog update (PR #149); seed:rxn05525;CMP_P Source
- phosphate [Golgi] => phosphate [cytoplasm]. phosphate transport (reversible), no gene assigned. NOTES: added after Gapfilling (PR #185); MNXR102871
- UDP [Golgi] => UDP [cytoplasm]. UDP transport (reversible), no gene assigned. NOTES: added after Gapfilling (PR #185); MNXR105076
- UDP [nucleus] => UDP [cytoplasm]. UDP transport (reversible), no gene assigned. NOTES: added after Gapfilling (PR #185); MNXR105076
- ADP [cytoplasm] + ATP [vacuole] => ATP [cytoplasm] + ADP [vacuole]. ATP transport (reversible) (EC 2.7.4.6), no gene assigned. NOTES: added after Gapfilling (PR #185); MNXR96123
- ADP [cytoplasm] + ATP [endoplasmic reticulum membrane] => ATP [cytoplasm] + ADP [endoplasmic reticulum membrane]. ATP transport (reversible) (EC 2.7.4.6), no gene assigned. NOTES: added after Gapfilling (PR #185); MNXR96123
- heme o + NADH + oxygen => pmet_r_0530 in the mitochondrion. heme O monooxygenase (arm), encoded by PAS_chr4_0449 or (PAS_chr3_0058 and PAS_FragB_0042).
- pmet_r_0530 [mitochondrion] + 1.0851e-05 prot_C4R7X7 [cytoplasm] => H2O [mitochondrion] + heme a [mitochondrion] + NAD [mitochondrion]. heme O monooxygenase (No1), encoded by PAS_chr4_0449.
- heme a [mitochondrion] => heme a [cytoplasm]. heme a transport, no gene assigned.
- heme a [cytoplasm] => heme a [mitochondrion]. heme a transport (reversible), no gene assigned.
- 1.0851e-05 prot_C4QZA1 [cytoplasm] + 1.0851e-05 prot_C4R3F1 [cytoplasm] + pmet_r_0530 [mitochondrion] => H2O [mitochondrion] + heme a [mitochondrion] + NAD [mitochondrion]. heme O monooxygenase (No2), encoded by PAS_chr3_0058 and PAS_FragB_0042.
- iron(2+) => pmet_r_1178 in the extracellular. iron (II) transport (arm), encoded by PAS_chr1-4_0042 or PAS_chr4_0008 or PAS_chr2-1_0787 or PAS_chr2-2_0009.
- pmet_r_1178 [extracellular] + 1.4245e-07 prot_C4QXA0 [cytoplasm] => iron(2+) [cytoplasm]. iron (II) transport (No1), encoded by PAS_chr1-4_0042.
- pmet_r_1178 [extracellular] + 1.4245e-07 prot_C4R6L2 [cytoplasm] => iron(2+) [cytoplasm]. iron (II) transport (No2), encoded by PAS_chr4_0008.
- pmet_r_1178 [extracellular] + 1.4245e-07 prot_C4R1S1 [cytoplasm] => iron(2+) [cytoplasm]. iron (II) transport (No3), encoded by PAS_chr2-1_0787.
- pmet_r_1178 [extracellular] + 1.4245e-07 prot_C4R354 [cytoplasm] => iron(2+) [cytoplasm]. iron (II) transport (No4), encoded by PAS_chr2-2_0009.
- H2O + oxygen + tyramine => pmet_r_4673 in the cytoplasm. Tyramine:oxygen oxidoreductase(deaminating)(flavin-containing) (arm), encoded by PAS_chr1-4_0442 or PAS_chr4_0621 or PAS_chr2-1_0307.
- 3.4722e-06 prot_C4QYH0 + pmet_r_4673 => ammonium + hydrogen peroxide + (4-hydroxyphenyl)acetaldehyde in the cytoplasm. Tyramine:oxygen oxidoreductase(deaminating)(flavin-containing) (No1), encoded by PAS_chr1-4_0442.
- 3.4722e-06 prot_C4R8F6 + pmet_r_4673 => ammonium + hydrogen peroxide + (4-hydroxyphenyl)acetaldehyde in the cytoplasm. Tyramine:oxygen oxidoreductase(deaminating)(flavin-containing) (No2), encoded by PAS_chr4_0621.
- 3.4722e-06 prot_C4R098 + pmet_r_4673 => ammonium + hydrogen peroxide + (4-hydroxyphenyl)acetaldehyde in the cytoplasm. Tyramine:oxygen oxidoreductase(deaminating)(flavin-containing) (No3), encoded by PAS_chr2-1_0307.
- H2O + oxygen + phenylethylamine => pmet_r_4674 in the cytoplasm. Phenethylamine:oxygen oxidoreductase (deaminating) (arm), encoded by PAS_chr1-4_0442 or PAS_chr4_0621 or PAS_chr2-1_0307.
- 6.9793e-06 prot_C4QYH0 + pmet_r_4674 => ammonium + hydrogen peroxide + phenylacetaldehyde in the cytoplasm. Phenethylamine:oxygen oxidoreductase (deaminating) (No1), encoded by PAS_chr1-4_0442.
- phenylacetaldehyde [cytoplasm] => phenylacetaldehyde [extracellular]. phenylacetaldehyde transport, no gene assigned.
- phenylacetaldehyde [extracellular] => phenylacetaldehyde [cytoplasm]. phenylacetaldehyde transport (reversible), no gene assigned.
- phenylacetaldehyde [cytoplasm] => phenylacetaldehyde [mitochondrion]. phenylacetaldehyde transport, no gene assigned.
- phenylacetaldehyde [mitochondrion] => phenylacetaldehyde [cytoplasm]. phenylacetaldehyde transport (reversible), no gene assigned.
- 6.9793e-06 prot_C4R8F6 + pmet_r_4674 => ammonium + hydrogen peroxide + phenylacetaldehyde in the cytoplasm. Phenethylamine:oxygen oxidoreductase (deaminating) (No2), encoded by PAS_chr4_0621.
- 6.9793e-06 prot_C4R098 + pmet_r_4674 => ammonium + hydrogen peroxide + phenylacetaldehyde in the cytoplasm. Phenethylamine:oxygen oxidoreductase (deaminating) (No3), encoded by PAS_chr2-1_0307.
- H2O + oxygen + dopamine => pmet_r_4676 in the cytoplasm. "4-(2-Aminoethyl)-1,2-benzenediol:oxygen oxidoreductase(deaminating)(flavin-containing)" (arm), encoded by PAS_chr1-4_0442 or PAS_chr4_0621 or PAS_chr2-1_0307.
- 2.0576e-06 prot_C4QYH0 + pmet_r_4676 => ammonium + hydrogen peroxide + 3,4-dihydroxyphenylacetaldehyde in the cytoplasm. "4-(2-Aminoethyl)-1,2-benzenediol:oxygen oxidoreductase(deaminating)(flavin-containing)" (No1), encoded by PAS_chr1-4_0442.
- 2.0576e-06 prot_C4R8F6 + pmet_r_4676 => ammonium + hydrogen peroxide + 3,4-dihydroxyphenylacetaldehyde in the cytoplasm. "4-(2-Aminoethyl)-1,2-benzenediol:oxygen oxidoreductase(deaminating)(flavin-containing)" (No2), encoded by PAS_chr4_0621.
- 2.0576e-06 prot_C4R098 + pmet_r_4676 => ammonium + hydrogen peroxide + 3,4-dihydroxyphenylacetaldehyde in the cytoplasm. "4-(2-Aminoethyl)-1,2-benzenediol:oxygen oxidoreductase(deaminating)(flavin-containing)" (No3), encoded by PAS_chr2-1_0307.
- H2O + oxygen + tryptamine => pmet_r_4744 in the cytoplasm. Tryptamine:oxygen oxidoreductase(deaminating) (arm), encoded by PAS_chr4_0621 or PAS_chr2-1_0307.
- 2.7778e-06 prot_C4R8F6 + pmet_r_4744 => ammonium + hydrogen peroxide + indol-3-ylacetaldehyde in the cytoplasm. Tryptamine:oxygen oxidoreductase(deaminating) (No1), encoded by PAS_chr4_0621.
- indol-3-ylacetaldehyde [cytoplasm] => indol-3-ylacetaldehyde [mitochondrion]. indole-3-acetaldehyde transport, no gene assigned.
- indol-3-ylacetaldehyde [mitochondrion] => indol-3-ylacetaldehyde [cytoplasm]. indole-3-acetaldehyde transport (reversible), no gene assigned.
- indol-3-ylacetaldehyde [cytoplasm] => indol-3-ylacetaldehyde [extracellular]. indole-3-acetaldehyde transport, no gene assigned.
- indol-3-ylacetaldehyde [extracellular] => indol-3-ylacetaldehyde [cytoplasm]. indole-3-acetaldehyde transport (reversible), no gene assigned.
- H2O + indol-3-ylacetaldehyde + NAD => 2 H+ + indole-3-acetate + NADH in the cytoplasm. Indole-3-acetaldehyde:NAD+ oxidoreductase (EC 1.2.1.3), encoded by PAS_chr1-4_0064. NOTES: added after new annotation (PR #142)
- indole-3-acetate [cytoplasm] => indole-3-acetate [mitochondrion]. indole-3-acetate transport, no gene assigned.
- indole-3-acetate [mitochondrion] => indole-3-acetate [cytoplasm]. indole-3-acetate transport (reversible), no gene assigned.
- ammonium + indole-3-acetate => H2O + (Indol-3-yl)acetamide in the cytoplasm. Indole-3-acetamide amidohydrolase (reversible) (EC 3.5.1.4), encoded by PAS_chr3_0284. NOTES: added after new annotation (PR #142)
- H2O + (Indol-3-yl)acetamide => ammonium + indole-3-acetate in the cytoplasm. Indole-3-acetamide amidohydrolase (EC 3.5.1.4), encoded by PAS_chr3_0284. NOTES: added after new annotation (PR #142)
- 2.7778e-06 prot_C4R098 + pmet_r_4744 => ammonium + hydrogen peroxide + indol-3-ylacetaldehyde in the cytoplasm. Tryptamine:oxygen oxidoreductase(deaminating) (No2), encoded by PAS_chr2-1_0307.
- H2O + oxygen + histamine => pmet_r_4913 in the cytoplasm. 1H-Imidazole-4-ethanamine:oxygen oxidoreductase (deaminating) (copper-containing) (arm), encoded by PAS_chr4_0621 or PAS_chr2-1_0307.
- 3.3307e-08 prot_C4R8F6 + pmet_r_4913 => ammonium + hydrogen peroxide + Imidazole-4-acetaldehyde in the cytoplasm. 1H-Imidazole-4-ethanamine:oxygen oxidoreductase (deaminating) (copper-containing) (No1), encoded by PAS_chr4_0621.
- H2O + NAD + Imidazole-4-acetaldehyde => H+ + NADH + Imidazole-4-acetate in the cytoplasm. Imidazole acetaldehyde:NAD+ oxidoreductase (EC 1.2.1.3), encoded by PAS_chr1-4_0064. NOTES: added after new annotation (PR #142)
- H+ + NADH + Imidazole-4-acetate => H2O + NAD + Imidazole-4-acetaldehyde in the cytoplasm. Imidazole acetaldehyde:NAD+ oxidoreductase (reversible) (EC 1.2.1.3), encoded by PAS_chr1-4_0064. NOTES: added after new annotation (PR #142)
- 3.3307e-08 prot_C4R098 + pmet_r_4913 => ammonium + hydrogen peroxide + Imidazole-4-acetaldehyde in the cytoplasm. 1H-Imidazole-4-ethanamine:oxygen oxidoreductase (deaminating) (copper-containing) (No2), encoded by PAS_chr2-1_0307.
- H2O + oxygen + methylamine => pmet_r_5091 in the cytoplasm. methylamine:oxygen oxidoreductase (deaminating) (copper-containing) (arm), encoded by PAS_chr1-4_0442 or PAS_chr4_0621 or PAS_chr2-1_0307.
- 4.4803e-05 prot_C4QYH0 + pmet_r_5091 => ammonium + formaldehyde + hydrogen peroxide in the cytoplasm. methylamine:oxygen oxidoreductase (deaminating) (copper-containing) (No1), encoded by PAS_chr1-4_0442.
- D-xylulose 5-phosphate + formaldehyde => glyceraldehyde 3-phosphate + glycerone in the cytoplasm. D-Xylulose-5-phosphate:formaldehyde glycolaldehydetransferase (EC 2.2.1.3), encoded by PAS_chr3_0834. NOTES: added after Gapfilling;
- glycerone [cytoplasm] => glycerone [extracellular]. Dihydroxyacetone transport via facilitated diffusion (reversible), no gene assigned. NOTES: added after the Biolog update (PR #149); seed:rxn05532;glycerone_C Source
- glycerone [extracellular] => glycerone [cytoplasm]. Dihydroxyacetone transport via facilitated diffusion, no gene assigned. NOTES: added after the Biolog update (PR #149); seed:rxn05532;glycerone_C Source
- 4.4803e-05 prot_C4R8F6 + pmet_r_5091 => ammonium + formaldehyde + hydrogen peroxide in the cytoplasm. methylamine:oxygen oxidoreductase (deaminating) (copper-containing) (No2), encoded by PAS_chr4_0621.
- 4.4803e-05 prot_C4R098 + pmet_r_5091 => ammonium + formaldehyde + hydrogen peroxide in the cytoplasm. methylamine:oxygen oxidoreductase (deaminating) (copper-containing) (No3), encoded by PAS_chr2-1_0307.
- H+ + 2 phosphate => pmet_r_4333_REV in the cytoplasm. Polyphosphate phosphohydrolase (reversible) (arm), encoded by PAS_chr2-1_0101 or PAS_chr1-4_0017.
- 1.8057e-09 prot_C4QZM9 + pmet_r_4333_REV => H2O + polyphosphate in the cytoplasm. Polyphosphate phosphohydrolase (reversible) (No1), encoded by PAS_chr2-1_0101.
- H2O + polyphosphate => pmet_r_4333 in the cytoplasm. Polyphosphate phosphohydrolase (arm), encoded by PAS_chr2-1_0101 or PAS_chr1-4_0017.
- pmet_r_4333 + 1.8057e-09 prot_C4QZM9 => H+ + 2 phosphate in the cytoplasm. Polyphosphate phosphohydrolase (No1), encoded by PAS_chr2-1_0101.
- pmet_r_4333 + 1.8057e-09 prot_C4QX78 => H+ + 2 phosphate in the cytoplasm. Polyphosphate phosphohydrolase (No2), encoded by PAS_chr1-4_0017.
- 1.8057e-09 prot_C4QX78 + pmet_r_4333_REV => H2O + polyphosphate in the cytoplasm. Polyphosphate phosphohydrolase (reversible) (No2), encoded by PAS_chr1-4_0017.
- 54.2394 prot_pool => prot_C4QV06 in the cytoplasm. draw_prot_C4QV06, encoded by PAS_chr1-3_0024.
- 32.0519 prot_pool => prot_C4QV10 in the cytoplasm. draw_prot_C4QV10, encoded by PAS_chr1-3_0028.
- 26.1912 prot_pool => prot_C4QV11 in the cytoplasm. draw_prot_C4QV11, encoded by PAS_chr1-3_0029.
- 44.51 prot_pool => prot_C4QV32 in the cytoplasm. draw_prot_C4QV32, encoded by PAS_chr1-3_0052.
- 95.168 prot_pool => prot_C4QV36 in the cytoplasm. draw_prot_C4QV36, encoded by PAS_chr1-3_0054.
- 97.6125 prot_pool => prot_C4QV48 in the cytoplasm. draw_prot_C4QV48, encoded by PAS_chr1-3_0066.
- 33.275 prot_pool => prot_C4QV52 in the cytoplasm. draw_prot_C4QV52, encoded by PAS_chr1-3_0070.
- 23.4585 prot_pool => prot_C4QV74 in the cytoplasm. draw_prot_C4QV74, encoded by PAS_chr1-3_0090.
- 48.0861 prot_pool => prot_C4QV80 in the cytoplasm. draw_prot_C4QV80, encoded by PAS_chr1-3_0094.
- 26.3434 prot_pool => prot_C4QV88 in the cytoplasm. draw_prot_C4QV88, encoded by PAS_chr1-3_0101.
- 84.5479 prot_pool => prot_C4QV90 in the cytoplasm. draw_prot_C4QV90, encoded by PAS_chr1-3_0104.
- 56.4227 prot_pool => prot_C4QVA9 in the cytoplasm. draw_prot_C4QVA9, encoded by PAS_chr1-3_0122.
- 37.0348 prot_pool => prot_C4QVC4 in the cytoplasm. draw_prot_C4QVC4, encoded by PAS_chr1-3_0137.
- 31.8673 prot_pool => prot_C4QVE4 in the cytoplasm. draw_prot_C4QVE4, encoded by PAS_chr1-3_0156.
- 45.4135 prot_pool => prot_C4QVH7 in the cytoplasm. draw_prot_C4QVH7, encoded by PAS_chr1-3_0187.
- 57.0076 prot_pool => prot_C4QVI1 in the cytoplasm. draw_prot_C4QVI1, encoded by PAS_chr1-3_0191.
- 37.6042 prot_pool => prot_C4QVI2 in the cytoplasm. draw_prot_C4QVI2, encoded by PAS_chr1-3_0192.
- 16.4123 prot_pool => prot_C4QVK1 in the cytoplasm. draw_prot_C4QVK1, encoded by PAS_chr1-3_0210.
- 2.1394 H+ [mitochondrion] + NADH [cytoplasm] + ubiquinone-6 [mitochondrion] + 9.8155e-11 prot_C4QVK1 [cytoplasm] + 9.8155e-11 prot_C4QX97 [cytoplasm] + 9.8155e-11 prot_C4QY92 [cytoplasm] + 9.8155e-11 prot_C4QYV8 [cytoplasm] + 9.8155e-11 prot_C4R0F5 [cytoplasm] + 9.8155e-11 prot_C4R0Q9 [cytoplasm] + 9.8155e-11 prot_C4R215 [cytoplasm] + 9.8155e-11 prot_C4R2F7 [cytoplasm] + 9.8155e-11 prot_C4R2N0 [cytoplasm] + 9.8155e-11 prot_C4R2S1 [cytoplasm] + 9.8155e-11 prot_C4R327 [cytoplasm] + 9.8155e-11 prot_C4R4G2 [cytoplasm] + 9.8155e-11 prot_C4R4Z6 [cytoplasm] + 9.8155e-11 prot_C4R530 [cytoplasm] + 9.8155e-11 prot_C4R5M5 [cytoplasm] + 9.8155e-11 prot_C4R6K0 [cytoplasm] + 9.8155e-11 prot_C4R6X2 [cytoplasm] + 9.8155e-11 prot_C4R6Z3 [cytoplasm] + 9.8155e-11 prot_C4R7M4 [cytoplasm] + 9.8155e-11 prot_C4R870 [cytoplasm] => 1.1394 H+ [cytoplasm] + NAD [cytoplasm] + ubiquinol-6 [mitochondrion]. NADH:ubiquinone oxidoreductase(with proton pump) (No1), encoded by PAS_chr2-2_0131 and PAS_chr4_0142 and PAS_chr3_1188 and PAS_chr1-3_0210 and PAS_chr2-1_0456 and PAS_chr2-2_0235 and PAS_chr3_0585 and PAS_chr4_0120 and PAS_chr2-2_0169 and PAS_chr2-2_0035 and PAS_chr3_0808 and PAS_chr2-1_0359 and PAS_chr1-4_0039 and PAS_chr4_0355 and PAS_chr2-2_0366 and PAS_chr3_1119 and PAS_chr1-4_0371 and PAS_chr3_0619 and PAS_chr4_0535 and PAS_chr1-4_0575.
- 200.36 prot_pool => prot_C4QVL3 in the cytoplasm. draw_prot_C4QVL3, encoded by PAS_chr1-3_0225.
- 56.9123 prot_pool => prot_C4QVM7 in the cytoplasm. draw_prot_C4QVM7, encoded by PAS_chr1-3_0238.
- 54.4639 prot_pool => prot_C4QVN3 in the cytoplasm. draw_prot_C4QVN3, encoded by PAS_chr1-3_0244.
- 53.1488 prot_pool => prot_C4QVR0 in the cytoplasm. draw_prot_C4QVR0, encoded by PAS_chr1-3_0269.
- 28.9292 prot_pool => prot_C4QVT1 in the cytoplasm. draw_prot_C4QVT1, encoded by PAS_chr1-1_0459.
- 120.393 prot_pool => prot_C4QVT5 in the cytoplasm. draw_prot_C4QVT5, encoded by PAS_chr1-1_0005.
- pmet_r_0073 + 7.3099e-06 prot_C4QVT5 => 2 H+ + myo-inositol hexakisphosphate + phosphate in the cytoplasm. 4PP-IP5 depyrophosphorylation to IP6 (No1), encoded by PAS_chr1-1_0005.
- myo-inositol hexakisphosphate [cytoplasm] => myo-inositol hexakisphosphate [nucleus]. inositol hexakisphosphate transport, no gene assigned.
- myo-inositol hexakisphosphate [nucleus] => myo-inositol hexakisphosphate [cytoplasm]. inositol hexakisphosphate transport (reversible), no gene assigned.
- myo-inositol hexakisphosphate [cytoplasm] => myo-inositol hexakisphosphate [extracellular]. myo-inositol phosphate transport via diffusion (extracellular to periplasm) (reversible), no gene assigned. NOTES: added after the Biolog update (PR #149); seed:rxn08925;myo-inositol hexakisphosphate_P Source
- myo-inositol hexakisphosphate [extracellular] => myo-inositol hexakisphosphate [cytoplasm]. myo-inositol phosphate transport via diffusion (extracellular to periplasm), no gene assigned. NOTES: added after the Biolog update (PR #149); seed:rxn08925;myo-inositol hexakisphosphate_P Source
- 2 H+ + myo-inositol hexakisphosphate + phosphate => pmet_r_0073_REV in the cytoplasm. 4PP-IP5 depyrophosphorylation to IP6 (reversible) (arm), encoded by PAS_chr1-1_0005 or PAS_chr3_0281.
- 7.3099e-06 prot_C4QVT5 + pmet_r_0073_REV => 4-diphospho-1D-myo-inositol pentakisphosphate + H2O in the cytoplasm. 4PP-IP5 depyrophosphorylation to IP6 (reversible) (No1), encoded by PAS_chr1-1_0005.
- 4-diphospho-1D-myo-inositol pentakisphosphate + H2O => pmet_r_0073 in the cytoplasm. 4PP-IP5 depyrophosphorylation to IP6 (arm), encoded by PAS_chr1-1_0005 or PAS_chr3_0281.
- pmet_r_0073 + 7.3099e-06 prot_C4R434 => 2 H+ + myo-inositol hexakisphosphate + phosphate in the cytoplasm. 4PP-IP5 depyrophosphorylation to IP6 (No2), encoded by PAS_chr3_0281.
- 2 H+ + myo-inositol hexakisphosphate + phosphate => pmet_r_0092_REV in the cytoplasm. 6PP-IP5 depyrophosphorylation to IP6 (reversible) (arm), encoded by PAS_chr1-1_0005 or PAS_chr3_0281.
- 7.3099e-06 prot_C4QVT5 + pmet_r_0092_REV => 6-diphospho-1D-myo-inositol pentakisphosphate + H2O in the cytoplasm. 6PP-IP5 depyrophosphorylation to IP6 (reversible) (No1), encoded by PAS_chr1-1_0005.
- 6-diphospho-1D-myo-inositol pentakisphosphate + H2O => pmet_r_0092 in the cytoplasm. 6PP-IP5 depyrophosphorylation to IP6 (arm), encoded by PAS_chr1-1_0005 or PAS_chr3_0281.
- 7.3099e-06 prot_C4QVT5 + pmet_r_0092 => 2 H+ + myo-inositol hexakisphosphate + phosphate in the cytoplasm. 6PP-IP5 depyrophosphorylation to IP6 (No1), encoded by PAS_chr1-1_0005.
- 7.3099e-06 prot_C4R434 + pmet_r_0092 => 2 H+ + myo-inositol hexakisphosphate + phosphate in the cytoplasm. 6PP-IP5 depyrophosphorylation to IP6 (No2), encoded by PAS_chr3_0281.
- 7.3099e-06 prot_C4R434 + pmet_r_0092_REV => 6-diphospho-1D-myo-inositol pentakisphosphate + H2O in the cytoplasm. 6PP-IP5 depyrophosphorylation to IP6 (reversible) (No2), encoded by PAS_chr3_0281.
- 7.3099e-06 prot_C4R434 + pmet_r_0073_REV => 4-diphospho-1D-myo-inositol pentakisphosphate + H2O in the cytoplasm. 4PP-IP5 depyrophosphorylation to IP6 (reversible) (No2), encoded by PAS_chr3_0281.
- 5-diphospho-1D-myo-inositol pentakisphosphate + 2 H+ + phosphate + 7.3099e-06 prot_C4QVT5 => 4,5-bis(diphospho)-1D-myo-inositol tetrakisphosphate + H2O in the cytoplasm. 5PP-IP5 pyrophosphorylation to 4,5-PP2-IP4 (No1), encoded by PAS_chr1-1_0005.
- 4,5-bis(diphospho)-1D-myo-inositol tetrakisphosphate + H2O + 7.3099e-06 prot_C4QVT5 => 5-diphospho-1D-myo-inositol pentakisphosphate + 2 H+ + phosphate in the cytoplasm. 5PP-IP5 pyrophosphorylation to 4,5-PP2-IP4 (reversible) (No1), encoded by PAS_chr1-1_0005.
- 5-diphospho-1D-myo-inositol pentakisphosphate + H2O => 2 H+ + myo-inositol hexakisphosphate + phosphate in the cytoplasm. 5-diphosphoinositol-1,2,3,4,6-pentakisphosphate diphosphohydrolase (EC 3.6.1.52, 3.6.1.60), encoded by PAS_chr3_0281.
- 5-diphospho-1D-myo-inositol pentakisphosphate + 2 H+ + phosphate + 7.3099e-06 prot_C4QVT5 => 5,6-bis(diphospho)-1D-myo-inositol tetrakisphosphate + H2O in the cytoplasm. 5PP-IP5 pyrophosphorylation to 5,6-PP2-IP4 (No1), encoded by PAS_chr1-1_0005.
- 5,6-bis(diphospho)-1D-myo-inositol tetrakisphosphate + 3 H2O => 6 H+ + myo-inositol 1,3,4,5,6-pentakisphosphate + 3 phosphate in the cytoplasm. diphosphoinositol-1,3,4,6-tetrakisphosphate diphosphohydrolase (EC 3.6.1.52, 3.6.1.60), encoded by PAS_chr3_0281.
- myo-inositol 1,3,4,5,6-pentakisphosphate [cytoplasm] => myo-inositol 1,3,4,5,6-pentakisphosphate [nucleus]. 1D-myo-inositol 1,3,4,5,6-pentakisphosphate diffusion, no gene assigned.
- myo-inositol 1,3,4,5,6-pentakisphosphate [nucleus] => myo-inositol 1,3,4,5,6-pentakisphosphate [cytoplasm]. 1D-myo-inositol 1,3,4,5,6-pentakisphosphate diffusion (reversible), no gene assigned.
- 5,6-bis(diphospho)-1D-myo-inositol tetrakisphosphate + H2O + 7.3099e-06 prot_C4QVT5 => 5-diphospho-1D-myo-inositol pentakisphosphate + 2 H+ + phosphate in the cytoplasm. 5PP-IP5 pyrophosphorylation to 5,6-PP2-IP4 (reversible) (No1), encoded by PAS_chr1-1_0005.
- 46.6328 prot_pool => prot_C4QVT6 in the cytoplasm. draw_prot_C4QVT6, encoded by PAS_chr1-1_0006.
- 229.739 prot_pool => prot_C4QVT8 in the cytoplasm. draw_prot_C4QVT8, encoded by PAS_chr1-1_0008.
- 164.797 prot_pool => prot_C4QVT9 in the cytoplasm. draw_prot_C4QVT9, encoded by PAS_chr1-1_0009.
- 27.145 prot_pool => prot_C4QVW0 in the cytoplasm. draw_prot_C4QVW0, encoded by PAS_chr1-1_0029.
- 46.9859 prot_pool => prot_C4QVW4 in the cytoplasm. draw_prot_C4QVW4, encoded by PAS_chr1-1_0031.
- 38.4058 prot_pool => prot_C4QVX9 in the cytoplasm. draw_prot_C4QVX9, encoded by PAS_chr1-1_0044.
- 61.9471 prot_pool => prot_C4QVY2 in the cytoplasm. draw_prot_C4QVY2, encoded by PAS_chr1-1_0047.
- 50.5762 prot_pool => prot_C4QVY5 in the cytoplasm. draw_prot_C4QVY5, encoded by PAS_chr1-1_0050.
- 58.709 prot_pool => prot_C4QW03 in the cytoplasm. draw_prot_C4QW03, encoded by PAS_chr1-1_0067.
- 39.7315 prot_pool => prot_C4QW09 in the cytoplasm. draw_prot_C4QW09, encoded by PAS_chr1-1_0072.
- 133.702 prot_pool => prot_C4QW55 in the cytoplasm. draw_prot_C4QW55, encoded by PAS_chr1-1_0117.
- H2O [vacuole] + Ca(2+) [cytoplasm] + ATP [vacuole] + 7.716e-10 prot_C4QW55 [cytoplasm] => H+ [vacuole] + phosphate [vacuole] + Ca(2+) [vacuole] + ADP [vacuole]. Calcium-transporting ATPase 2 (EC 3.6.3.8) (Vacuolar Ca(2+)-ATPase) (No1), encoded by PAS_chr1-1_0117.
- 46.387 prot_pool => prot_C4QW69 in the cytoplasm. draw_prot_C4QW69, encoded by PAS_chr1-1_0129.
- 109.629 prot_pool => prot_C4QW71 in the cytoplasm. draw_prot_C4QW71, encoded by PAS_chr1-1_0130.
- 32.8151 prot_pool => prot_C4QW73 in the cytoplasm. draw_prot_C4QW73, encoded by PAS_chr1-1_0132.
- 26.0063 prot_pool => prot_C4QWB1 in the cytoplasm. draw_prot_C4QWB1, encoded by PAS_chr1-1_0169.
- 75.3012 prot_pool => prot_C4QWC7 in the cytoplasm. draw_prot_C4QWC7, encoded by PAS_chr1-1_0184.
- 21.7396 prot_pool => prot_C4QWD4 in the cytoplasm. draw_prot_C4QWD4, encoded by PAS_chr1-1_0191.
- 32.8966 prot_pool => prot_C4QWD8 in the cytoplasm. draw_prot_C4QWD8, encoded by PAS_chr1-1_0195.
- 47.781 prot_pool => prot_C4QWE4 in the cytoplasm. draw_prot_C4QWE4, encoded by PAS_chr1-1_0200.
- 19.6892 prot_pool => prot_C4QWF3 in the cytoplasm. draw_prot_C4QWF3, encoded by PAS_chr1-1_0484.
- 40.7946 prot_pool => prot_C4QWF8 in the cytoplasm. draw_prot_C4QWF8, encoded by PAS_chr1-1_0212.
- 48.5081 prot_pool => prot_C4QWH9 in the cytoplasm. draw_prot_C4QWH9, encoded by PAS_chr1-1_0233.
- 57.7626 prot_pool => prot_C4QWI8 in the cytoplasm. draw_prot_C4QWI8, encoded by PAS_chr1-1_0241.
- 30.5955 prot_pool => prot_C4QWJ0 in the cytoplasm. draw_prot_C4QWJ0, encoded by PAS_chr1-1_0243.
- 97.5154 prot_pool => prot_C4QWN3 in the cytoplasm. draw_prot_C4QWN3, encoded by PAS_chr1-1_0282.
- 63.194 prot_pool => prot_C4QWR3 in the cytoplasm. draw_prot_C4QWR3, encoded by PAS_chr1-1_0309.
- 38.9686 prot_pool => prot_C4QWS2 in the cytoplasm. draw_prot_C4QWS2, encoded by PAS_chr1-1_0319.
- 58.3474 prot_pool => prot_C4QWX8 in the cytoplasm. draw_prot_C4QWX8, encoded by PAS_chr1-1_0374.
- 61.4216 prot_pool => prot_C4QWZ4 in the cytoplasm. draw_prot_C4QWZ4, encoded by PAS_chr1-1_0390.
- 54.8703 prot_pool => prot_C4QWZ6 in the cytoplasm. draw_prot_C4QWZ6, encoded by PAS_chr1-1_0392.
- 110.046 prot_pool => prot_C4QWZ7 in the cytoplasm. draw_prot_C4QWZ7, encoded by PAS_chr1-1_0393.
- 36.0163 prot_pool => prot_C4QX01 in the cytoplasm. draw_prot_C4QX01, encoded by PAS_chr1-1_0397.
- 30.7043 prot_pool => prot_C4QX25 in the cytoplasm. draw_prot_C4QX25, encoded by PAS_chr1-1_0420.
- 31.8621 prot_pool => prot_C4QX29 in the cytoplasm. draw_prot_C4QX29, encoded by PAS_chr1-1_0424.
- 26.1247 prot_pool => prot_C4QX32 in the cytoplasm. draw_prot_C4QX32, encoded by PAS_chr1-1_0427.
- 59.9059 prot_pool => prot_C4QX34 in the cytoplasm. draw_prot_C4QX34, encoded by PAS_chr1-1_0430.
- 44.3096 prot_pool => prot_C4QX36 in the cytoplasm. draw_prot_C4QX36, encoded by PAS_chr1-1_0432.
- 35.7218 prot_pool => prot_C4QX40 in the cytoplasm. draw_prot_C4QX40, encoded by PAS_chr1-1_0436.
- 40.798 prot_pool => prot_C4QX51 in the cytoplasm. draw_prot_C4QX51, encoded by PAS_chr1-1_0447.
- 26.0901 prot_pool => prot_C4QX52 in the cytoplasm. draw_prot_C4QX52, encoded by PAS_chr1-1_0448.
- 41.9732 prot_pool => prot_C4QX63 in the cytoplasm. draw_prot_C4QX63, encoded by PAS_chr1-4_0003.
- 46.1197 prot_pool => prot_C4QX69 in the cytoplasm. draw_prot_C4QX69, encoded by PAS_chr1-4_0009.
- 68.6016 prot_pool => prot_C4QX78 in the cytoplasm. draw_prot_C4QX78, encoded by PAS_chr1-4_0017.
- 1.8057e-09 prot_C4QX78 + pmet_r_4403 => diphosphate + phosphate in the cytoplasm. Triphosphate phosphohydrolase (No2), encoded by PAS_chr1-4_0017.
- 62.5269 prot_pool => prot_C4QX80 in the cytoplasm. draw_prot_C4QX80, encoded by PAS_chr1-4_0019.
- 12.8226 prot_pool => prot_C4QX97 in the cytoplasm. draw_prot_C4QX97, encoded by PAS_chr1-4_0039.
- 33.9368 prot_pool => prot_C4QXA0 in the cytoplasm. draw_prot_C4QXA0, encoded by PAS_chr1-4_0042.
- 103.752 prot_pool => prot_C4QXA5 in the cytoplasm. draw_prot_C4QXA5, encoded by PAS_chr1-4_0047.
- 38.9217 prot_pool => prot_C4QXA7 in the cytoplasm. draw_prot_C4QXA7, encoded by PAS_chr1-4_0049.
- 25.173 prot_pool => prot_C4QXC7 in the cytoplasm. draw_prot_C4QXC7, encoded by PAS_chr1-4_0071.
- 2 H+ [mitochondrion] + 2 superoxide [mitochondrion] + 2.7778e-09 prot_C4QXC7 [cytoplasm] => hydrogen peroxide [mitochondrion] + oxygen [mitochondrion]. superoxide:superoxide oxidoreductase (No1), encoded by PAS_chr1-4_0071.
- hydrogen peroxide [mitochondrion] + oxygen [mitochondrion] + 2.7778e-09 prot_C4QXC7 [cytoplasm] => 2 H+ [mitochondrion] + 2 superoxide [mitochondrion]. superoxide:superoxide oxidoreductase (reversible) (No1), encoded by PAS_chr1-4_0071.
- 103.144 prot_pool => prot_C4QXE9 in the cytoplasm. draw_prot_C4QXE9, encoded by PAS_chr1-4_0093.
- 63.0483 prot_pool => prot_C4QXF2 in the cytoplasm. draw_prot_C4QXF2, encoded by PAS_chr1-4_0095.
- 51.3758 prot_pool => prot_C4QXG0 in the cytoplasm. draw_prot_C4QXG0, encoded by PAS_chr1-4_0104.
- 11.0227 prot_pool => prot_C4QXG6 in the cytoplasm. draw_prot_C4QXG6, encoded by PAS_chr1-4_0110.
- 4a-Hydroxytetrahydrobiopterin [mitochondrion] + 1.1574e-05 prot_C4QXG6 [cytoplasm] => H2O [mitochondrion] + Dihydrobiopterin [mitochondrion]. 4a-hydroxytetrahydrobiopterin hydro-lyase (No1), encoded by PAS_chr1-4_0110.
- H2O [mitochondrion] + Dihydrobiopterin [mitochondrion] + 1.1574e-05 prot_C4QXG6 [cytoplasm] => 4a-Hydroxytetrahydrobiopterin [mitochondrion]. 4a-hydroxytetrahydrobiopterin hydro-lyase (reversible) (No1), encoded by PAS_chr1-4_0110.
- 114.28 prot_pool => prot_C4QXH4 in the cytoplasm. draw_prot_C4QXH4, encoded by PAS_chr1-4_0118.
- 74.4065 prot_pool => prot_C4QXJ8 in the cytoplasm. draw_prot_C4QXJ8, encoded by PAS_chr1-4_0143.
- 35.5584 prot_pool => prot_C4QXJ9 in the cytoplasm. draw_prot_C4QXJ9, encoded by PAS_chr1-4_0144.
- 73.8908 prot_pool => prot_C4QXK7 in the cytoplasm. draw_prot_C4QXK7, encoded by PAS_chr1-4_0150.
- 155.972 prot_pool => prot_C4QXL0 in the cytoplasm. draw_prot_C4QXL0, encoded by PAS_chr1-4_0153.
- 92.0831 prot_pool => prot_C4QXL7 in the cytoplasm. draw_prot_C4QXL7, encoded by PAS_chr1-4_0160.
- 46.6416 prot_pool => prot_C4QXP1 in the cytoplasm. draw_prot_C4QXP1, encoded by PAS_chr1-4_0181.
- 44.8076 prot_pool => prot_C4QXP8 in the cytoplasm. draw_prot_C4QXP8, encoded by PAS_chr1-4_0188.
- NADH + 2 oxygen + 2 nitric oxide + 3.3467e-06 prot_C4QXP8 => H+ + NAD + 2 nitrate in the cytoplasm. nitric oxide, NADPH2:oxygen oxidoreductase (No1), encoded by PAS_chr1-4_0188.
- nitrate [cytoplasm] => nitrate [extracellular]. nitrate transport via diffusion (extracellular to periplasm), no gene assigned. NOTES: added after Gapfilling;
- nitrate [extracellular] => nitrate [cytoplasm]. nitrate transport via diffusion (extracellular to periplasm) (reversible), no gene assigned. NOTES: added after Gapfilling;
- NADPH + 2 oxygen + 2 nitric oxide + 4.1459e-07 prot_C4QXP8 => H+ + NADP(+) + 2 nitrate in the cytoplasm. Flavohemoprotein (EC 1.14.12.17) (Flavohemoglobin) (Hemoglobin-like protein) (Nitric oxide dioxygenase) (NO oxygenase) (NOD) (No1), encoded by PAS_chr1-4_0188.
- 34.9916 prot_pool => prot_C4QXQ8 in the cytoplasm. draw_prot_C4QXQ8, encoded by PAS_chr1-4_0198.
- 56.0116 prot_pool => prot_C4QXR2 in the cytoplasm. draw_prot_C4QXR2, encoded by PAS_chr1-4_0202.
- CTP [mitochondrion] + phosphatidate [mitochondrion] + 3.1141e-05 prot_C4QXR2 [cytoplasm] => diphosphate [mitochondrion] + H+ [mitochondrion] + CDP-diacylglycerol [mitochondrion]. CTP:phosphatidate cytidyltransferase (No1), encoded by PAS_chr1-4_0202.
- diphosphate [mitochondrion] + H+ [mitochondrion] + CDP-diacylglycerol [mitochondrion] + 3.1141e-05 prot_C4QXR2 [cytoplasm] => CTP [mitochondrion] + phosphatidate [mitochondrion]. CTP:phosphatidate cytidyltransferase (reversible) (No1), encoded by PAS_chr1-4_0202.
- 18.3266 prot_pool => prot_C4QXR8 in the cytoplasm. draw_prot_C4QXR8, encoded by PAS_chr1-4_0207.
- 109.96 prot_pool => prot_C4QXR9 in the cytoplasm. draw_prot_C4QXR9, encoded by PAS_chr1-4_0661.
- 67.514 prot_pool => prot_C4QXS7 in the cytoplasm. draw_prot_C4QXS7, encoded by PAS_chr1-4_0215.
- 38.9111 prot_pool => prot_C4QXT0 in the cytoplasm. draw_prot_C4QXT0, encoded by PAS_chr1-4_0218.
- 31.2368 prot_pool => prot_C4QXT3 in the cytoplasm. draw_prot_C4QXT3, encoded by PAS_chr1-4_0222.
- 123.98 prot_pool => prot_C4QXU5 in the cytoplasm. draw_prot_C4QXU5, encoded by PAS_chr1-4_0233.
- pmet_r_3813 [endoplasmic reticulum membrane] + 3.5162e-11 prot_C4QXU5 [cytoplasm] => phosphatidyl-L-serine (1-16:0, 2-16:1) [Golgi membrane]. phosphatidyl-L-serine (1-16:0, 2-16:1) transport, ER membrane-Golgi membrane (No1), encoded by PAS_chr1-4_0233.
- phosphatidyl-L-serine (1-16:0, 2-16:1) => pmet_r_3813_REV in the Golgi membrane. phosphatidyl-L-serine (1-16:0, 2-16:1) transport, ER membrane-Golgi membrane (reversible) (arm), encoded by PAS_chr1-4_0233 or PAS_chr2-1_0807.
- 3.5162e-11 prot_C4QXU5 [cytoplasm] + pmet_r_3813_REV [Golgi membrane] => phosphatidyl-L-serine (1-16:0, 2-16:1) [endoplasmic reticulum membrane]. phosphatidyl-L-serine (1-16:0, 2-16:1) transport, ER membrane-Golgi membrane (reversible) (No1), encoded by PAS_chr1-4_0233.
- phosphatidyl-L-serine (1-16:0, 2-16:1) [endoplasmic reticulum membrane] => 0.733964 phosphatidyl-L-serine backbone [endoplasmic reticulum membrane] + 0.256429 C16:0 chain [cytoplasm] + 0.254413 C16:1 chain [cytoplasm]. phosphatidyl-L-serine (1-16:0, 2-16:1) [endoplasmic reticulum membrane] SLIME rxn, no gene assigned. NOTES: pseudo-reaction part of the SLIMEr formalism (PR #112); units in mg/gDWh
- phosphatidyl-L-serine backbone [endoplasmic reticulum membrane] => phosphatidyl-L-serine backbone [cytoplasm]. phosphatidyl-L-serine transport, ER membrane-cytoplasm, no gene assigned. NOTES: pseudo-reaction part of the SLIMEr formalism (PR #112); units in mg/gDWh
- phosphatidyl-L-serine backbone [cytoplasm] => phosphatidyl-L-serine backbone [endoplasmic reticulum membrane]. phosphatidyl-L-serine transport, ER membrane-cytoplasm (reversible), no gene assigned. NOTES: pseudo-reaction part of the SLIMEr formalism (PR #112); units in mg/gDWh
- phosphatidyl-L-serine (1-16:0, 2-16:1) [endoplasmic reticulum membrane] => phosphatidyl-L-serine (1-16:0, 2-16:1) [mitochondrial membrane]. phosphatidyl-L-serine (1-16:0, 2-16:1) transport, ER membrane-mitochondrial membrane, no gene assigned.
- phosphatidyl-L-serine (1-16:0, 2-16:1) [mitochondrial membrane] => phosphatidyl-L-serine (1-16:0, 2-16:1) [endoplasmic reticulum membrane]. phosphatidyl-L-serine (1-16:0, 2-16:1) transport, ER membrane-mitochondrial membrane (reversible), no gene assigned.
- phosphatidyl-L-serine (1-16:0, 2-16:1) [endoplasmic reticulum membrane] => phosphatidyl-L-serine (1-16:0, 2-16:1) [vacuolar membrane]. phosphatidyl-L-serine (1-16:0, 2-16:1) transport, ER membrane-vacuolar membrane, no gene assigned.
- phosphatidyl-L-serine (1-16:0, 2-16:1) [vacuolar membrane] => phosphatidyl-L-serine (1-16:0, 2-16:1) [endoplasmic reticulum membrane]. phosphatidyl-L-serine (1-16:0, 2-16:1) transport, ER membrane-vacuolar membrane (reversible), no gene assigned.
- phosphatidyl-L-serine (1-16:0, 2-16:1) => pmet_r_3813 in the endoplasmic reticulum membrane. phosphatidyl-L-serine (1-16:0, 2-16:1) transport, ER membrane-Golgi membrane (arm), encoded by PAS_chr1-4_0233 or PAS_chr2-1_0807.
- pmet_r_3813 [endoplasmic reticulum membrane] + 3.5162e-11 prot_C4QZH6 [cytoplasm] => phosphatidyl-L-serine (1-16:0, 2-16:1) [Golgi membrane]. phosphatidyl-L-serine (1-16:0, 2-16:1) transport, ER membrane-Golgi membrane (No2), encoded by PAS_chr2-1_0807.
- phosphatidyl-L-serine (1-16:0, 2-16:1) [endoplasmic reticulum membrane] + 3.5162e-11 prot_C4QXU5 [cytoplasm] => phosphatidyl-L-serine (1-16:0, 2-16:1) [cell envelope]. phosphatidyl-L-serine (1-16:0, 2-16:1) transport, ER membrane-cell envelope (No1), encoded by PAS_chr1-4_0233.
- phosphatidyl-L-serine (1-16:0, 2-16:1) [cell envelope] + 3.5162e-11 prot_C4QXU5 [cytoplasm] => phosphatidyl-L-serine (1-16:0, 2-16:1) [endoplasmic reticulum membrane]. phosphatidyl-L-serine (1-16:0, 2-16:1) transport, ER membrane-cell envelope (reversible) (No1), encoded by PAS_chr1-4_0233.
- 3.5162e-11 prot_C4QZH6 [cytoplasm] + pmet_r_3813_REV [Golgi membrane] => phosphatidyl-L-serine (1-16:0, 2-16:1) [endoplasmic reticulum membrane]. phosphatidyl-L-serine (1-16:0, 2-16:1) transport, ER membrane-Golgi membrane (reversible) (No2), encoded by PAS_chr2-1_0807.
- 3.5162e-11 prot_C4QXU5 [cytoplasm] + pmet_r_3814 [endoplasmic reticulum membrane] => phosphatidyl-L-serine (1-16:1, 2-16:1) [Golgi membrane]. phosphatidyl-L-serine (1-16:1, 2-16:1) transport, ER membrane-Golgi membrane (No1), encoded by PAS_chr1-4_0233.
- phosphatidyl-L-serine (1-16:1, 2-16:1) => pmet_r_3814_REV in the Golgi membrane. phosphatidyl-L-serine (1-16:1, 2-16:1) transport, ER membrane-Golgi membrane (reversible) (arm), encoded by PAS_chr1-4_0233 or PAS_chr2-1_0807.
- 3.5162e-11 prot_C4QXU5 [cytoplasm] + pmet_r_3814_REV [Golgi membrane] => phosphatidyl-L-serine (1-16:1, 2-16:1) [endoplasmic reticulum membrane]. phosphatidyl-L-serine (1-16:1, 2-16:1) transport, ER membrane-Golgi membrane (reversible) (No1), encoded by PAS_chr1-4_0233.
- phosphatidyl-L-serine (1-16:1, 2-16:1) [endoplasmic reticulum membrane] => 0.731948 phosphatidyl-L-serine backbone [endoplasmic reticulum membrane] + 0.508826 C16:1 chain [cytoplasm]. phosphatidyl-L-serine (1-16:1, 2-16:1) [endoplasmic reticulum membrane] SLIME rxn, no gene assigned. NOTES: pseudo-reaction part of the SLIMEr formalism (PR #112); units in mg/gDWh